CTP biosynthesis via de novo pathway in Alkalicella caledoniensis

Class: Pyrimidine metabolism. Proteins placed by automatic annotation (unreviewed entries).

Sub-pathway: UDP from UMP (UMPK route)
Step 1 of 1: UMP kinase (EC 2.7.4.22). Genes: pyrH (HYG86_17545, A0A7G9WDI7)
  UMP + ATP = UDP + ADP [RHEA:24400]

Sub-pathway: CTP from UDP
Step 2 of 2: CTP synthase (glutamine hydrolyzing) (EC 6.3.4.2). Genes: pyrG (HYG86_10325, A0A7G9W8W6)
  UTP + L-glutamine + ATP + H2O = CTP + L-glutamate + ADP + phosphate + 2 H(+) [RHEA:26426]
  UTP + NH4(+) + ATP = CTP + ADP + phosphate + 2 H(+) [RHEA:16597]
  L-glutamine + H2O = L-glutamate + NH4(+) [RHEA:15889]
